Organism: Parasphingopyxis marina. Proteins placed by automatic annotation (unreviewed entries).

Sub-pathway: pyridoxal 5'-phosphate from pyridoxine 5'-phosphate
Step 1 of 1: pyridoxal 5'-phosphate synthase (EC 1.4.3.5). Genes: pdxH (H6P80_13925, A0A842HX43)
  pyridoxine 5'-phosphate + O2 = pyridoxal 5'-phosphate + H2O2 [RHEA:15149]
  pyridoxamine 5'-phosphate + O2 + H2O = pyridoxal 5'-phosphate + H2O2 + NH4(+) [RHEA:15817]

Pathway: pyridoxal 5'-phosphate salvage (cofactor metabolism) in Parasphingopyxis marina.
